Organism: Tripterygium wilfordii
Source: MapMan bin assignment (PLAZA 5.0)

Genes assigned to this bin (12):
TWI12G0389, TWI14G0909, TWI15G0094, TWI23G1169, TWI38G2052, TWI39G0209, TWI53G1333, TWI53G2053, TWI60G1615, TWI74G0281, TWI79G0791, TWI79G1440

MapMan bin: Cytoskeleton organisation > microfilament network > actin polymerisation > actin-depolymerizing factor (ADF)
Identifier: 20.2.2.8
Parent bin: Cytoskeleton organisation > microfilament network > actin polymerisation
